Xylene degradation - Mumia sp. ZJ1417
KEGG pathway muz00622
Organism: Mumia sp. ZJ1417 (Prokaryotes > Bacteria > Actinomycetota > Mumia)
The steps and any description are KEGG's general ones. This genome's genes are matched to them by orthology.
Class: Metabolism > Xenobiotics biodegradation and metabolism

Xylene degradation, xylene => methylbenzoate (module M00537, partly present)
Step 1: p-Xylene => 4-Methylbenzyl alcohol. Reaction R05288. No gene is listed for this step.
Step 2: 4-Methylbenzyl alcohol => p-Tolualdehyde. 4-Methylbenzyl alcohol + NAD+ <=> p-Tolualdehyde + NADH + H+ (R05282, EC 1.1.1.90). Catalysed by aryl-alcohol dehydrogenase: H4N58_01990, H4N58_15300.
Step 3: p-Tolualdehyde => Toluate. p-Tolualdehyde + NADP+ + H2O <=> Toluate + NADPH + H+ (R05289, EC 1.2.1.28). Catalysed by benzaldehyde dehydrogenase (NAD): H4N58_00635.
Step 4: New starting compound: o-Xylene => 2-Methylbenzyl alcohol. Reaction R05442. No gene is listed for this step.
Step 5: 2-Methylbenzyl alcohol => 2-Methylbenzaldehyde. 2-Methylbenzyl alcohol + NAD+ <=> 2-Methylbenzaldehyde + NADH + H+ (R05348, EC 1.1.1.90). Catalysed by aryl-alcohol dehydrogenase: H4N58_01990, H4N58_15300.
Step 6: 2-Methylbenzaldehyde => o-Toluate. 2-Methylbenzaldehyde + NADP+ + H2O <=> o-Toluate + NADPH + H+ (R05663, EC 1.2.1.28). Catalysed by benzaldehyde dehydrogenase (NAD): H4N58_00635.
Step 7: New starting compound: m-Xylene => 3-Methylbenzyl alcohol. Reaction R05443. No gene is listed for this step.
Step 8: 3-Methylbenzyl alcohol => 3-Methylbenzaldehyde. 3-Methylbenzyl alcohol + NAD+ <=> 3-Methylbenzaldehyde + NADH + H+ (R05347, EC 1.1.1.90). Catalysed by aryl-alcohol dehydrogenase: H4N58_01990, H4N58_15300.
Step 9: 3-Methylbenzaldehyde => m-Methylbenzoate. 3-Methylbenzaldehyde + NADP+ + H2O <=> m-Methylbenzoate + NADPH + H+ (R05664, EC 1.2.1.28). Catalysed by benzaldehyde dehydrogenase (NAD): H4N58_00635.
